UMP biosynthesis via salvage pathway in Nocardioides lianchengensis

Class: Pyrimidine metabolism. Proteins placed by automatic annotation (unreviewed entries).

Sub-pathway: UMP from uracil
Step 1 of 1: uracil phosphoribosyltransferase (EC 2.4.2.9). Genes: upp (SAMN05421872_11416, A0A1G6ZRL3)
  UMP + diphosphate = 5-phospho-alpha-D-ribose 1-diphosphate + uracil [RHEA:13017]
